CoA synthesis in Neisseria mucosa C102
Subsystem of AGORA2 Neisseria mucosa C102, a genome-scale metabolic model of Neisseria mucosa C102, version 2.01. It holds 12 reactions and 12 genes.
Reactions are grouped by the subsystem they have in other AGORA2 strains.

1. acyl-carrier protein synthase (ACPS1), EC 2.7.8.7
   apoprotein + CoA => acyl carrier protein + H+ + adenosine 3,5-bismonophosphate(4-)  (cytoplasm)
   Genes: HMPREF0604_RS03045
   MetaNetX MNXR81542

2. ATP:Pantothenate 4-Phosphotransferase (r0578), EC 2.7.1.33
   ATP + pantetheine <=> ADP + H+ + Pantetheine 4-phosphate  (cytoplasm)
   Genes: 435832.3.1992_9.peg
   MetaNetX MNXR5843

3. Phosphopantetheine Adenylyltransferase (Ec 2.7.7.3) (PTPAT)
   ATP + H+ + Pantetheine 4-phosphate => Dephospho-CoA + Diphosphate  (cytoplasm)
   Genes: 435832.3.1462_15.peg
   MetaNetX MNXR4514

4. Dephospho Coenzyme A Kinase (DPCOAK), EC 2.7.1.24
   ATP + Dephospho-CoA => ADP + CoA + H+  (cytoplasm)
   Genes: 435832.3.1537_12.peg
   Rhea 18248; KEGG R00130; MetaNetX MNXR97762

5. 2 dehydropantoate formaldehyde lyase 3 methyl 2 oxobutanoate forming (2DHPL)
   2-Dehydropantoate <=> 3-methyl-2-oxobutanoate + formaldehyde  (cytoplasm)
   Genes: HMPREF0604_RS07725
   MetaNetX MNXR7147

6. 3-methyl-2-oxobutanoate hydroxymethyltransferase (MOHMT), EC 2.1.2.11
   3-methyl-2-oxobutanoate + H2O + 5,10-Methylenetetrahydrofolate => 2-Dehydropantoate + 5,6,7,8-Tetrahydrofolate  (cytoplasm)
   Genes: 435832.3.962.peg
   MetaNetX MNXR3626

7. 2 dehydropantoate 2 reductase (DPRr), EC 1.1.1.169
   2-Dehydropantoate + H+ + NADPH <=> NADP+ + (R)-Pantoate  (cytoplasm)
   Genes: WP_003748477.1 or HMPREF0604_RS07785 or WP_003749018.1 or WP_003749018.1
   MetaNetX MNXR1788

8. pantothenate synthase (PANTS), EC 6.3.2.1
   beta-alanine + ATP + (R)-Pantoate => AMP + H+ + (R)-Pantothenate + Diphosphate  (cytoplasm)
   Genes: 435832.3.961.peg
   MetaNetX MNXR4088

9. Pantothenate Kinase (PNTK), EC 2.7.1.33
   ATP + (R)-Pantothenate => D-4-Phosphopantothenate + ADP + H+  (cytoplasm)
   Genes: 435832.3.1992_9.peg
   Rhea 16376; KEGG R03018; MetaNetX MNXR103050

10. Phosphopantothenate-Cysteine Ligase (PPNCL3), EC 6.3.2.-, 6.3.2.5
   D-4-Phosphopantothenate + ATP + L-cysteine => N-((R)-4-Phosphopantothenoyl)-L-cysteine + AMP + H+ + Diphosphate  (cytoplasm)
   Genes: HMPREF0604_RS07880
   Rhea 25159; KEGG R04230; MetaNetX MNXR103120

11. Phosphopantothenoylcysteine Decarboxylase (PPCDC), EC 4.1.1.36
   N-((R)-4-Phosphopantothenoyl)-L-cysteine + H+ => CO2 + Pantetheine 4-phosphate  (cytoplasm)
   Genes: 435832.3.1657.peg
   Rhea 16796; KEGG R03269; MetaNetX MNXR103098

12. (R)-4-Phosphopantothenate:L-Cysteine Ligase Ec:6.3.2.5 (r0671)
   D-4-Phosphopantothenate + CTP + L-cysteine => N-((R)-4-Phosphopantothenoyl)-L-cysteine + CMP + H+ + Diphosphate  (cytoplasm)
   Genes: 435832.3.1657.peg
   MetaNetX MNXR4400